Menaquinone biosynthesis in Agromyces fucosus

Class: Quinol/quinone metabolism. Proteins placed by automatic annotation (unreviewed entries).

Sub-pathway: menaquinol from 1,4-dihydroxy-2-naphthoate
Step 1 of 2: 1,4-dihydroxy-2-naphthoate polyprenyltransferase (EC 2.5.1.74). Genes: menA (ESP57_08750, A0A4Q2JPQ1)
  an all-trans-polyprenyl diphosphate + 1,4-dihydroxy-2-naphthoate + H(+) = a 2-demethylmenaquinol + CO2 + diphosphate [RHEA:26478]
Step 2 of 2: demethylmenaquinone methyltransferase (EC 2.1.1.163). Genes: menG (ESP57_08720, A0A4Q2JQK8)
  a 2-demethylmenaquinol + S-adenosyl-L-methionine = a menaquinol + S-adenosyl-L-homocysteine + H(+) [RHEA:42640]

Not placed at a step:
Member: o-succinylbenzoate synthase (EC 4.2.1.113). Genes: menC (ESP57_08770, A0A4Q2JSH2)
  (1R,6R)-6-hydroxy-2-succinyl-cyclohexa-2,4-diene-1-carboxylate = 2-succinylbenzoate + H2O [RHEA:10196]
Member: 2-succinyl-5-enolpyruvyl-6-hydroxy-3-cyclohexene-1-carboxylic-acid synthase (EC 2.2.1.9). Genes: menD (ESP57_08735, A0A4Q2JLI8)
  isochorismate + 2-oxoglutarate + H(+) = 5-enolpyruvoyl-6-hydroxy-2-succinyl-cyclohex-3-ene-1-carboxylate + CO2 [RHEA:25593]
Member: 1,4-dihydroxy-2-naphthoyl-CoA synthase (EC 4.1.3.36). Genes: menB (ESP57_08760, A0A4Q2JQ55)
  2-succinylbenzoyl-CoA + H(+) = 1,4-dihydroxy-2-naphthoyl-CoA + H2O [RHEA:26562]
Other members. Genes: menC (ESP57_05415, A0A4Q2JWM6)
